# Cellular respiration > oxidative phosphorylation > cytochrome c reductase complex > component QCR6

Organism: Lactuca sativa
Source: MapMan bin assignment (PLAZA 5.0)

Genes assigned to this bin (2):
- Lsat_1_v5_gn_7_79760
- Lsat_1_v5_gn_9_116680

Identifier: 2.4.3.5
Parent bin: Cellular respiration > oxidative phosphorylation > cytochrome c reductase complex
